Plant reproduction > embryogenesis
Lotus japonicus, MapMan bin assignment (MapMan store resource 543)

Identifier: 28.4
Parent bin: Plant reproduction
Child terms with annotated genes: Plant reproduction > embryogenesis > regulatory protein (ZIX) (2); Plant reproduction > embryogenesis > regulatory protein (RSY3) (1); Plant reproduction > embryogenesis > regulatory protein (Emb506) (1)

Plant reproduction > embryogenesis > regulatory protein (ZIX) (2):
- lotjagi4g1v0022100
- lotjagi5g1v0074400

Plant reproduction > embryogenesis > regulatory protein (RSY3) (1):
lotjagi2g1v0217600

Plant reproduction > embryogenesis > regulatory protein (Emb506) (1):
- lotjagi1g1v0214300
